Thiamine diphosphate biosynthesis in Paralysiella testudinis

Class: Cofactor biosynthesis. Proteins placed by automatic annotation (unreviewed entries).

Sub-pathway: thiamine phosphate from 4-amino-2-methyl-5-diphosphomethylpyrimidine and 4-methyl-5-(2-phosphoethyl)-thiazole
Step 1 of 1: thiamine phosphate synthase (EC 2.5.1.3). Genes: thiE (JQU52_00475, A0A892ZJS2)
  2-[(2R,5Z)-2-carboxy-4-methylthiazol-5(2H)-ylidene]ethyl phosphate + 4-amino-2-methyl-5-(diphosphooxymethyl)pyrimidine + 2 H(+) = thiamine phosphate + CO2 + diphosphate [RHEA:47844]
  2-(2-carboxy-4-methylthiazol-5-yl)ethyl phosphate + 4-amino-2-methyl-5-(diphosphooxymethyl)pyrimidine + 2 H(+) = thiamine phosphate + CO2 + diphosphate [RHEA:47848]
  4-methyl-5-(2-phosphooxyethyl)-thiazole + 4-amino-2-methyl-5-(diphosphooxymethyl)pyrimidine + H(+) = thiamine phosphate + diphosphate [RHEA:22328]

Sub-pathway: thiamine diphosphate from thiamine phosphate
Step 1 of 1: thiamine-phosphate kinase (EC 2.7.4.16). Genes: thiL (JQU52_14350, A0A892ZH85)
  thiamine phosphate + ATP = thiamine diphosphate + ADP [RHEA:15913]

Not placed at a step:
Member: phosphomethylpyrimidine synthase (EC 4.1.99.17). Genes: thiC (JQU52_05880, A0A892ZI78)
  5-amino-1-(5-phospho-beta-D-ribosyl)imidazole + S-adenosyl-L-methionine = 4-amino-2-methyl-5-(phosphooxymethyl)pyrimidine + CO + 5'-deoxyadenosine + formate + L-methionine + 3 H(+) [RHEA:24840]
Member: thiazole synthase (EC 2.8.1.10). Genes: thiG (JQU52_05920, A0A892ZQ22)
  [ThiS sulfur-carrier protein]-C-terminal-Gly-aminoethanethioate + 2-iminoacetate + 1-deoxy-D-xylulose 5-phosphate = [ThiS sulfur-carrier protein]-C-terminal Gly-Gly + 2-[(2R,5Z)-2-carboxy-4-methylthiazol-5(2H)-ylidene]ethyl phosphate + 2 H2O + H(+) [RHEA:26297]
Other members. Genes: thiD (JQU52_12925, A0A892ZF60)
